One subsystem of EMBL GEMs Clavibacter michiganensis subsp sepedonicus ATCC 33113, a genome-scale metabolic model of Clavibacter michiganensis subsp sepedonicus ATCC 33113: 106 reactions and 12 genes.
The model file names no subsystems; reactions are grouped by the subsystem or pathway that their identifiers have in BiGG, VMH, KEGG or MetaCyc, so a group may be only a fragment of its pathway.

reaction | equation | compartment | EC | gene rule | PMID
2-acyl-glycerophospho-ethanolamine acyltransferase (n-C12:0) | 2-Acyl-sn-glycero-3-phosphoethanolamine (n-C12:0) + ATP + Dodecanoate (n-C12:0) -> AMP + Phosphatidylethanolamine (didodecanoyl, n-C12:0) + Diphosphate | cytosol | - | WP_012297714.1 or WP_012298733.1 | -
2-acyl-glycerophospho-ethanolamine acyltransferase (n-C14:0) | 2-Acyl-sn-glycero-3-phosphoethanolamine (n-C14:0) + ATP + Tetradecanoate (n-C14:0) -> AMP + Phosphatidylethanolamine (ditetradecanoyl, n-C14:0) + Diphosphate | cytosol | - | WP_012297714.1 or WP_012298733.1 | -
2-acyl-glycerophospho-ethanolamine acyltransferase (n-C14:1) | 2-Acyl-sn-glycero-3-phosphoethanolamine (n-C14:1) + ATP + Tetradecenoate (n-C14:1) -> AMP + Phosphatidylethanolamine (ditetradec-7-enoyl, n-C14:1) + Diphosphate | cytosol | - | WP_012297714.1 or WP_012298733.1 | -
2-acyl-glycerophospho-ethanolamine acyltransferase (n-C16:1) | 2-Acyl-sn-glycero-3-phosphoethanolamine (n-C16:1) + ATP + Hexadecenoate (n-C16:1) -> AMP + Phosphatidylethanolamine (dihexadec-9enoyl, n-C16:1) + Diphosphate | cytosol | - | WP_012297714.1 or WP_012298733.1 | -
2-acyl-glycerophospho-ethanolamine acyltransferase (n-C18:0) | 2-Acyl-sn-glycero-3-phosphoethanolamine (n-C18:0) + ATP + Octadecanoate (n-C18:0) -> AMP + Phosphatidylethanolamine (dioctadecanoyl, n-C18:0) + Diphosphate | cytosol | 2.3.1.40 | WP_012297714.1 or WP_012298733.1 | -
2-acyl-glycerophospho-ethanolamine acyltransferase (n-C18:1) | 2-Acyl-sn-glycero-3-phosphoethanolamine (n-C18:1) + ATP + Octadecenoate (n-C18:1) -> AMP + Phosphatidylethanolamine (dioctadec-11-enoyl, n-C18:1) + Diphosphate | cytosol | - | WP_012297714.1 or WP_012298733.1 | -
Aldose reductase (acetol) | Acetol + H+ + NADH -> (R)-Propane-1,2-diol + NAD+ | cytosol | - | - | -
Diacylglycerol kinase (n-C12:0) | 1,2-Diacyl-sn-glycerol (didodecanoyl, n-C12:0) + ATP -> ADP + H+ + 1,2-didodecanoyl-sn-glycerol 3-phosphate | cytosol | - | - | -
CDP-diacylglycerol synthetase (n-C12:0) | CTP + H+ + 1,2-didodecanoyl-sn-glycerol 3-phosphate -> CDP-1,2-didodecanoylglycerol + Diphosphate | cytosol | 2.7.7.41 | - | -
Phosphatidylglycerol synthase (n-C12:0) | CDP-1,2-didodecanoylglycerol + Glycerol 3-phosphate -> CMP + H+ + Phosphatidylglycerophosphate (didodecanoyl, n-C12:0) | cytosol | 2.7.8.5 | - | -
Phosphatidylglycerol phosphate phosphatase (n-C14:0) | H2O + Phosphatidylglycerophosphate (didodecanoyl, n-C12:0) -> Phosphatidylglycerol (didodecanoyl, n-C12:0) + Phosphate | cytosol | 3.1.3.27 | WP_012297836.1 | -
Diacylglycerol kinase (n-C14:0) | 1,2-Diacyl-sn-glycerol (ditetradecanoyl, n-C14:0) + ATP -> ADP + H+ + 1,2-ditetradecanoyl-sn-glycerol 3-phosphate | cytosol | - | - | -
CDP-diacylglycerol synthetase (n-C14:0) | CTP + H+ + 1,2-ditetradecanoyl-sn-glycerol 3-phosphate -> CDP-1,2-ditetradecanoylglycerol + Diphosphate | cytosol | 2.7.7.41 | - | -
Phosphatidylglycerol synthase (n-C14:0) | CDP-1,2-ditetradecanoylglycerol + Glycerol 3-phosphate -> CMP + H+ + Phosphatidylglycerophosphate (ditetradecanoyl, n-C14:0) | cytosol | - | - | -
Phosphatidylglycerol phosphate phosphatase (n-C14:0) | H2O + Phosphatidylglycerophosphate (ditetradecanoyl, n-C14:0) -> Phosphatidylglycerol (ditetradecanoyl, n-C14:0) + Phosphate | cytosol | - | WP_012297836.1 | -
Diacylglycerol kinase (n-C14:1) | 1,2-Diacyl-sn-glycerol (ditetradec-7-enoyl, n-C14:1) + ATP -> ADP + H+ + 1,2-ditetradec-7-enoyl-sn-glycerol 3-phosphate | cytosol | - | - | -
CDP-diacylglycerol synthetase (n-C14:1) | CTP + H+ + 1,2-ditetradec-7-enoyl-sn-glycerol 3-phosphate -> CDP-1,2-ditetradec-7-enoylglycerol + Diphosphate | cytosol | 2.7.7.41 | - | -
Phosphatidylglycerol synthase (n-C14:1) | CDP-1,2-ditetradec-7-enoylglycerol + Glycerol 3-phosphate -> CMP + H+ + Phosphatidylglycerophosphate (ditetradec-7-enoyl, n-C14:1) | cytosol | - | - | -
Phosphatidylglycerol phosphate phosphatase (n-C14:1) | H2O + Phosphatidylglycerophosphate (ditetradec-7-enoyl, n-C14:1) -> Phosphatidylglycerol (ditetradec-7-enoyl, n-C14:1) + Phosphate | cytosol | - | WP_012297836.1 | -
Diacylglycerol kinase (n-C16:0) | 1,2-Diacyl-sn-glycerol (dihexadecanoyl, n-C16:0) + ATP -> ADP + H+ + 1,2-dihexadecanoyl-sn-glycerol 3-phosphate | cytosol | 2.7.1.107 | - | -
CDP-diacylglycerol synthetase (n-C16:0) | CTP + H+ + 1,2-dihexadecanoyl-sn-glycerol 3-phosphate -> CDP-1,2-dihexadecanoylglycerol + Diphosphate | cytosol | 2.7.7.41 | WP_041464373.1 | -
CDPPT160 | CDP-1,2-dihexadecanoylglycerol + Myo-Inositol -> CMP + H+ + Phosphatidyl 1D myo inositol | cytosol | - | - | -
Phosphatidylglycerol synthase (n-C16:0) | CDP-1,2-dihexadecanoylglycerol + Glycerol 3-phosphate -> CMP + H+ + Phosphatidylglycerophosphate (dihexadecanoyl, n-C16:0) | cytosol | 2.7.8.5 | WP_041464905.1 | -
Phosphatidylglycerol phosphate phosphatase (n-C16:0) | H2O + Phosphatidylglycerophosphate (dihexadecanoyl, n-C16:0) -> Phosphatidylglycerol (dihexadecanoyl, n-C16:0) + Phosphate | cytosol | 3.1.3.27 | WP_012297836.1 | -
Phosphatidylserine syntase (n-C16:0) | CDP-1,2-dihexadecanoylglycerol + L-Serine -> CMP + H+ + Phosphatidylserine (dihexadecanoyl, n-C16:0) | cytosol | 2.7.8.8 | - | -
Phosphatidylserine decarboxylase (n-C16:0) | H+ + Phosphatidylserine (dihexadecanoyl, n-C16:0) -> CO2 + Phosphatidylethanolamine (dihexadecanoyl, n-C16:0) | cytosol | 4.1.1.65 | - | -
Diacylglycerol kinase (n-C16:1) | 1,2-Diacyl-sn-glycerol (dihexadec-9-enoyl, n-C16:1) + ATP -> ADP + H+ + 1,2-dihexadec-9-enoyl-sn-glycerol 3-phosphate | cytosol | - | - | -
CDP-diacylglycerol synthetase (n-C16:1) | CTP + H+ + 1,2-dihexadec-9-enoyl-sn-glycerol 3-phosphate -> CDP-1,2-dihexadec-9-enoylglycerol + Diphosphate | cytosol | 2.7.7.41 | - | -
Phosphatidylglycerol synthase (n-C16:1) | CDP-1,2-dihexadec-9-enoylglycerol + Glycerol 3-phosphate -> CMP + H+ + Phosphatidylglycerophosphate (dihexadec-9-enoyl, n-C16:1) | cytosol | 2.7.8.5 | - | -
Phosphatidylglycerol phosphate phosphatase (n-C16:1) | H2O + Phosphatidylglycerophosphate (dihexadec-9-enoyl, n-C16:1) -> Phosphatidylglycerol (dihexadec-9-enoyl, n-C16:1) + Phosphate | cytosol | 3.1.3.27 | WP_012297836.1 | -
Diacylglycerol kinase (n-C18:1) | 1,2-Diacyl-sn-glycerol (dioctadec-11-enoyl, n-C18:1) + ATP -> ADP + H+ + 1,2-dioctadec-11-enoyl-sn-glycerol 3-phosphate | cytosol | - | - | -
CDP-diacylglycerol synthetase (n-C18:1) | CTP + H+ + 1,2-dioctadec-11-enoyl-sn-glycerol 3-phosphate -> CDP-1,2-dioctadec-11-enoylglycerol + Diphosphate | cytosol | 2.7.7.41 | - | -
Phosphatidylglycerol synthase (n-C18:1) | CDP-1,2-dioctadec-11-enoylglycerol + Glycerol 3-phosphate -> CMP + H+ + Phosphatidylglycerophosphate (dioctadec-11-enoyl, n-C18:1) | cytosol | 2.7.8.5 | - | -
Phosphatidylglycerol phosphate phosphatase (n-C18:1) | H2O + Phosphatidylglycerophosphate (dioctadec-11-enoyl, n-C18:1) -> Phosphatidylglycerol (dioctadec-11-enoyl, n-C18:1) + Phosphate | cytosol | 3.1.3.27 | WP_012297836.1 | -
Lysophospholipase L2 (2-acylglycerophosphoethanolamine, n-C16:0) | 2-Acyl-sn-glycero-3-phosphoethanolamine (n-C16:0) + H2O -> Sn-Glycero-3-phosphoethanolamine + H+ + Hexadecanoate (n-C16:0) | cytosol | 3.1.1.5 | WP_012299140.1 | -
Glycerophosphodiester phosphodiesterase (Glycerophosphoethanolamine) | Sn-Glycero-3-phosphoethanolamine + H2O -> Ethanolamine + Glycerol 3-phosphate + H+ | cytosol | 3.1.4.46 | WP_012297984.1 or WP_012299043.1 | -
Glycerol-3-phosphate acyltransferase (C12:0) | Dodecanoyl-ACP (n-C12:0ACP) + Glycerol 3-phosphate -> 1-dodecanoyl-sn-glycerol 3-phosphate + Acyl carrier protein | cytosol | 2.3.1.15 | - | -
1-tetradecanoyl-sn-glycerol 3-phosphate O-acyltransferase (n-C12:0) | 1-dodecanoyl-sn-glycerol 3-phosphate + Dodecanoyl-ACP (n-C12:0ACP) -> Acyl carrier protein + 1,2-didodecanoyl-sn-glycerol 3-phosphate | cytosol | 2.3.1.51 | WP_041464993.1 | -
Glycerol-3-phosphate acyltransferase (C14:0) | Glycerol 3-phosphate + Myristoyl-ACP (n-C14:0ACP) -> 1-tetradecanoyl-sn-glycerol 3-phosphate + Acyl carrier protein | cytosol | 2.3.1.15 | - | -
1-tetradecanoyl-sn-glycerol 3-phosphate O-acyltransferase (n-C14:0) | 1-tetradecanoyl-sn-glycerol 3-phosphate + Myristoyl-ACP (n-C14:0ACP) -> Acyl carrier protein + 1,2-ditetradecanoyl-sn-glycerol 3-phosphate | cytosol | 2.3.1.51 | WP_041464993.1 | -
Glycerol-3-phosphate acyltransferase (C14:1) | Glycerol 3-phosphate + Cis-tetradec-7-enoyl-[acyl-carrier protein] (n-C14:1) -> 1-tetradec-7-enoyl-sn-glycerol 3-phosphate + Acyl carrier protein | cytosol | 2.3.1.15 | - | -
1-tetradec-7-enoyl-sn-glycerol 3-phosphate O-acyltransferase (n-C14:1) | 1-tetradec-7-enoyl-sn-glycerol 3-phosphate + Cis-tetradec-7-enoyl-[acyl-carrier protein] (n-C14:1) -> Acyl carrier protein + 1,2-ditetradec-7-enoyl-sn-glycerol 3-phosphate | cytosol | 2.3.1.51 | WP_041464993.1 | -
Glycerol-3-phosphate acyltransferase (C16:0) | Glycerol 3-phosphate + Palmitoyl-ACP (n-C16:0ACP) -> 1-hexadecanoyl-sn-glycerol 3-phosphate + Acyl carrier protein | cytosol | 2.3.1.15 | - | -
1-hexadecanoyl-sn-glycerol 3-phosphate O-acyltransferase (n-C16:0) | 1-hexadecanoyl-sn-glycerol 3-phosphate + Palmitoyl-ACP (n-C16:0ACP) -> Acyl carrier protein + 1,2-dihexadecanoyl-sn-glycerol 3-phosphate | cytosol | 2.3.1.51 | WP_012298735.1 or WP_041464993.1 | -
Glycerol-3-phosphate acyltransferase (C16:1) | Glycerol 3-phosphate + Cis-hexadec-9-enoyl-[acyl-carrier protein] (n-C16:1) -> 1-hexadec-9-enoyl-sn-glycerol 3-phosphate + Acyl carrier protein | cytosol | 2.3.1.15 | - | -
1-hexadec-7-enoyl-sn-glycerol 3-phosphate O-acyltransferase (n-C16:1) | 1-hexadec-9-enoyl-sn-glycerol 3-phosphate + Cis-hexadec-9-enoyl-[acyl-carrier protein] (n-C16:1) -> Acyl carrier protein + 1,2-dihexadec-9-enoyl-sn-glycerol 3-phosphate | cytosol | 2.3.1.51 | WP_041464993.1 | -
Glycerol-3-phosphate acyltransferase (C18:0) | Glycerol 3-phosphate + Octadecanoyl-ACP (n-C18:0ACP) -> 1-octadecanoyl-sn-glycerol 3-phosphate + Acyl carrier protein | cytosol | 2.3.1.15 | - | -
1-octadecanoyl-sn-glycerol 3-phosphate O-acyltransferase (n-C18:0) | 1-octadecanoyl-sn-glycerol 3-phosphate + Octadecanoyl-ACP (n-C18:0ACP) -> Acyl carrier protein + 1,2-dioctadecanoyl-sn-glycerol 3-phosphate | cytosol | 2.3.1.51 | WP_041464993.1 | -
CDP-diacylglycerol synthetase (n-C18:0) | CTP + H+ + 1,2-dioctadecanoyl-sn-glycerol 3-phosphate -> CDP-1,2-dioctadecanoylglycerol + Diphosphate | cytosol | 2.7.7.41 | - | -
Phosphatidylglycerol synthase (n-C18:0) | CDP-1,2-dioctadecanoylglycerol + Glycerol 3-phosphate -> CMP + H+ + Phosphatidylglycerophosphate (dioctadecanoyl, n-C18:0) | cytosol | 2.7.8.5 | - | -
Phosphatidylglycerol phosphate phosphatase (n-C18:0) | H2O + Phosphatidylglycerophosphate (dioctadecanoyl, n-C18:0) -> Phosphatidylglycerol (dioctadecanoyl, n-C18:0) + Phosphate | cytosol | 3.1.3.27 | WP_012297836.1 | -
Phosphatidate phosphatase (n-C18:0) | H2O + 1,2-dioctadecanoyl-sn-glycerol 3-phosphate -> 1,2-Diacyl-sn-glycerol (dioctadecanoyl, n-C18:0) + Phosphate | cytosol | - | WP_012297836.1 | -
Diacylglycerol kinase (n-C18:0) | 1,2-Diacyl-sn-glycerol (dioctadecanoyl, n-C18:0) + ATP -> ADP + H+ + 1,2-dioctadecanoyl-sn-glycerol 3-phosphate | cytosol | - | - | -
Glycerol-3-phosphate acyltransferase (C18:1) | Glycerol 3-phosphate + Cis-octadec-11-enoyl-[acyl-carrier protein] (n-C18:1) -> 1-octadec-11-enoyl-sn-glycerol 3-phosphate + Acyl carrier protein | cytosol | 2.3.1.15 | - | -
1-octadec-7-enoyl-sn-glycerol 3-phosphate O-acyltransferase (n-C18:1) | 1-octadec-11-enoyl-sn-glycerol 3-phosphate + Cis-octadec-11-enoyl-[acyl-carrier protein] (n-C18:1) -> Acyl carrier protein + 1,2-dioctadec-11-enoyl-sn-glycerol 3-phosphate | cytosol | 2.3.1.51 | WP_041464993.1 | -
Glycerol-3-phosphate dehydrogenase (NAD) | Glycerol 3-phosphate + NAD+ <-> Dihydroxyacetone phosphate + H+ + NADH | cytosol | 1.1.1.94 | WP_012299368.1 | -
2-acyl-glycerophospho-ethanolamine acyltransferase (n-C16:0) | 2-Acyl-sn-glycero-3-phosphoethanolamine (n-C16:0) + ATP + Hexadecanoate (n-C16:0) -> AMP + Phosphatidylethanolamine (dihexadecanoyl, n-C16:0) + Diphosphate | cytosol | 2.3.1.40 | WP_012297714.1 or WP_012298733.1 | -
Phosphatidylglycerol phosphate phosphatase (periplasm, n-C14:0) | H2O + Phosphatidylglycerophosphate (didodecanoyl, n-C12:0) -> Phosphatidylglycerol (didodecanoyl, n-C12:0) + Phosphate | periplasm | 3.1.3.27 | WP_012297836.1 | -
Cardiolipin synthase (periplasmic, n-C12:0) | 2 Phosphatidylglycerol (didodecanoyl, n-C12:0) <-> Cardiolipin (tetradodecanoyl, n-C12:0) + Glycerol | periplasm | - | WP_041464767.1 | -
Cardiolipin hydrolase (periplasm, n-C12:0) | Cardiolipin (tetradodecanoyl, n-C12:0) + H2O -> H+ + 1,2-didodecanoyl-sn-glycerol 3-phosphate + Phosphatidylglycerol (didodecanoyl, n-C12:0) | periplasm | - | - | -
Phosphatidate phosphatase (periplasmic, n-C12:0) | H2O + 1,2-didodecanoyl-sn-glycerol 3-phosphate -> 1,2-Diacyl-sn-glycerol (didodecanoyl, n-C12:0) + Phosphate | periplasm | - | WP_012297836.1 | -
Phospholipase A2 (phosphatidate, n-C12:0) (periplasm) | H2O + 1,2-didodecanoyl-sn-glycerol 3-phosphate -> 1-dodecanoyl-sn-glycerol 3-phosphate + Dodecanoate (n-C12:0) + H+ | periplasm | 3.1.1.4 | - | -
Lysophospholipase L1 (2-acylglycerophosphotidate, n-C12:0) (periplasm) | 1-dodecanoyl-sn-glycerol 3-phosphate + H2O -> Dodecanoate (n-C12:0) + Glycerol 3-phosphate + H+ | periplasm | 3.1.1.5 | - | -
Cardiolipin synthase (periplasmic, n-C14:0) | 2 Phosphatidylglycerol (ditetradecanoyl, n-C14:0) <-> Cardiolipin (tetratetradecanoyl, n-C14:0) + Glycerol | periplasm | - | WP_041464767.1 | -
Cardiolipin hydrolase (periplasm, n-C14:0) | Cardiolipin (tetratetradecanoyl, n-C14:0) + H2O -> H+ + 1,2-ditetradecanoyl-sn-glycerol 3-phosphate + Phosphatidylglycerol (ditetradecanoyl, n-C14:0) | periplasm | - | - | -
Phosphatidate phosphatase (periplasmic, n-C14:0) | H2O + 1,2-ditetradecanoyl-sn-glycerol 3-phosphate -> 1,2-Diacyl-sn-glycerol (ditetradecanoyl, n-C14:0) + Phosphate | periplasm | - | WP_012297836.1 | -
Phospholipase A2 (phosphatidate, n-C14:0) (periplasm) | H2O + 1,2-ditetradecanoyl-sn-glycerol 3-phosphate -> 1-tetradecanoyl-sn-glycerol 3-phosphate + H+ + Tetradecanoate (n-C14:0) | periplasm | 3.1.1.4 | - | -
Lysophospholipase L1 (2-acylglycerophosphotidate, n-C14:0) (periplasm) | 1-tetradecanoyl-sn-glycerol 3-phosphate + H2O -> Glycerol 3-phosphate + H+ + Tetradecanoate (n-C14:0) | periplasm | 3.1.1.5 | - | -
Cardiolipin synthase (periplasmic, n-C14:1) | 2 Phosphatidylglycerol (ditetradec-7-enoyl, n-C14:1) <-> Cardiolipin (tetratetradec-7-enoyl, n-C14:1) + Glycerol | periplasm | - | WP_041464767.1 | -
Cardiolipin hydrolase (periplasm, n-C14:1) | Cardiolipin (tetratetradec-7-enoyl, n-C14:1) + H2O -> H+ + 1,2-ditetradec-7-enoyl-sn-glycerol 3-phosphate + Phosphatidylglycerol (ditetradec-7-enoyl, n-C14:1) | periplasm | - | - | -
Phosphatidate phosphatase (periplasmic, n-C14:1) | H2O + 1,2-ditetradec-7-enoyl-sn-glycerol 3-phosphate -> 1,2-Diacyl-sn-glycerol (ditetradec-7-enoyl, n-C14:1) + Phosphate | periplasm | - | WP_012297836.1 | -
Phospholipase A2 (phosphatidate, n-C14:1) (periplasm) | H2O + 1,2-ditetradec-7-enoyl-sn-glycerol 3-phosphate -> 1-tetradec-7-enoyl-sn-glycerol 3-phosphate + H+ + Tetradecenoate (n-C14:1) | periplasm | 3.1.1.4 | - | -
Lysophospholipase L1 (2-acylglycerophosphotidate, n-C14:1) (periplasm) | 1-tetradec-7-enoyl-sn-glycerol 3-phosphate + H2O -> Glycerol 3-phosphate + H+ + Tetradecenoate (n-C14:1) | periplasm | 3.1.1.5 | - | -
Cardiolipin synthase (periplasmic, n-C16:0) | 2 Phosphatidylglycerol (dihexadecanoyl, n-C16:0) <-> Cardiolipin (tetrahexadecanoyl, n-C16:0) + Glycerol | periplasm | - | WP_041464767.1 | -
Cardiolipin hydrolase (periplasm, n-C16:0) | Cardiolipin (tetrahexadecanoyl, n-C16:0) + H2O -> H+ + 1,2-dihexadecanoyl-sn-glycerol 3-phosphate + Phosphatidylglycerol (dihexadecanoyl, n-C16:0) | periplasm | - | - | -
Phospholipase A2 (phosphatidate, n-C16:0) (periplasm) | H2O + 1,2-dihexadecanoyl-sn-glycerol 3-phosphate -> 1-hexadecanoyl-sn-glycerol 3-phosphate + H+ + Hexadecanoate (n-C16:0) | periplasm | 3.1.1.4 | - | -
Lysophospholipase L1 (2-acylglycerophosphotidate, n-C16:0) (periplasm) | 1-hexadecanoyl-sn-glycerol 3-phosphate + H2O -> Glycerol 3-phosphate + H+ + Hexadecanoate (n-C16:0) | periplasm | 3.1.1.5 | - | -
Cardiolipin synthase (periplasmic, n-C16:1) | 2 Phosphatidylglycerol (dihexadec-9-enoyl, n-C16:1) <-> Cardiolipin (tetrahexadec-9-enoyl, n-C16:1) + Glycerol | periplasm | - | WP_041464767.1 | -
Cardiolipin hydrolase (periplasm, n-C16:1) | Cardiolipin (tetrahexadec-9-enoyl, n-C16:1) + H2O -> H+ + 1,2-dihexadec-9-enoyl-sn-glycerol 3-phosphate + Phosphatidylglycerol (dihexadec-9-enoyl, n-C16:1) | periplasm | - | - | -
Phosphatidate phosphatase (periplasmic, n-C16:1) | H2O + 1,2-dihexadec-9-enoyl-sn-glycerol 3-phosphate -> 1,2-Diacyl-sn-glycerol (dihexadec-9-enoyl, n-C16:1) + Phosphate | periplasm | - | WP_012297836.1 | -
Phospholipase A2 (phosphatidate, n-C16:1) (periplasm) | H2O + 1,2-dihexadec-9-enoyl-sn-glycerol 3-phosphate -> 1-hexadec-9-enoyl-sn-glycerol 3-phosphate + H+ + Hexadecenoate (n-C16:1) | periplasm | - | - | -
Lysophospholipase L1 (2-acylglycerophosphotidate, n-C16:1) (periplasm) | 1-hexadec-9-enoyl-sn-glycerol 3-phosphate + H2O -> Glycerol 3-phosphate + H+ + Hexadecenoate (n-C16:1) | periplasm | - | - | -
Cardiolipin synthase (periplasmic, n-C18:0) | 2 Phosphatidylglycerol (dioctadecanoyl, n-C18:0) <-> Cardiolipin (tetraoctadecanoyl, n-C18:0) + Glycerol | periplasm | - | WP_041464767.1 | -
Cardiolipin hydrolase (periplasm, n-C18:0) | Cardiolipin (tetraoctadecanoyl, n-C18:0) + H2O -> H+ + 1,2-dioctadecanoyl-sn-glycerol 3-phosphate + Phosphatidylglycerol (dioctadecanoyl, n-C18:0) | periplasm | - | - | -
Phosphatidate phosphatase (periplasmic, n-C18:0) | H2O + 1,2-dioctadecanoyl-sn-glycerol 3-phosphate -> 1,2-Diacyl-sn-glycerol (dioctadecanoyl, n-C18:0) + Phosphate | periplasm | - | WP_012297836.1 | -
Phospholipase A2 (phosphatidate, n-C18:0) (periplasm) | H2O + 1,2-dioctadecanoyl-sn-glycerol 3-phosphate -> 1-octadecanoyl-sn-glycerol 3-phosphate + H+ + Octadecanoate (n-C18:0) | periplasm | 3.1.1.4 | - | -
Lysophospholipase L1 (2-acylglycerophosphotidate, n-C18:0) (periplasm) | 1-octadecanoyl-sn-glycerol 3-phosphate + H2O -> Glycerol 3-phosphate + H+ + Octadecanoate (n-C18:0) | periplasm | 3.1.1.5 | - | -
Cardiolipin synthase (periplasmic, n-C18:1) | 2 Phosphatidylglycerol (dioctadec-11-enoyl, n-C18:1) <-> Cardiolipin (tetraoctadec-11-enoyl, n-C18:1) + Glycerol | periplasm | - | WP_041464767.1 | -
Cardiolipin hydrolase (periplasm, n-C18:1) | Cardiolipin (tetraoctadec-11-enoyl, n-C18:1) + H2O -> H+ + 1,2-dioctadec-11-enoyl-sn-glycerol 3-phosphate + Phosphatidylglycerol (dioctadec-11-enoyl, n-C18:1) | periplasm | - | - | -
Phosphatidate phosphatase (periplasmic, n-C18:1) | H2O + 1,2-dioctadec-11-enoyl-sn-glycerol 3-phosphate -> 1,2-Diacyl-sn-glycerol (dioctadec-11-enoyl, n-C18:1) + Phosphate | periplasm | - | WP_012297836.1 | -
Phospholipase A2 (phosphatidate, n-C18:1) (periplasm) | H2O + 1,2-dioctadec-11-enoyl-sn-glycerol 3-phosphate -> 1-octadec-11-enoyl-sn-glycerol 3-phosphate + H+ + Octadecenoate (n-C18:1) | periplasm | - | - | -
Lysophospholipase L1 (2-acylglycerophosphotidate, n-C18:1) (periplasm) | 1-octadec-11-enoyl-sn-glycerol 3-phosphate + H2O -> Glycerol 3-phosphate + H+ + Octadecenoate (n-C18:1) | periplasm | - | - | -
Phosphatidylglycerol phosphate phosphatase (periplasm, n-C14:0) | H2O + Phosphatidylglycerophosphate (ditetradecanoyl, n-C14:0) -> Phosphatidylglycerol (ditetradecanoyl, n-C14:0) + Phosphate | periplasm | - | WP_012297836.1 | -
Phosphatidylglycerol phosphate phosphatase (periplasm, n-C14:1) | H2O + Phosphatidylglycerophosphate (ditetradec-7-enoyl, n-C14:1) -> Phosphatidylglycerol (ditetradec-7-enoyl, n-C14:1) + Phosphate | periplasm | - | WP_012297836.1 | -
Phosphatidylglycerol phosphate phosphatase (periplasm, n-C16:0) | H2O + Phosphatidylglycerophosphate (dihexadecanoyl, n-C16:0) -> Phosphatidylglycerol (dihexadecanoyl, n-C16:0) + Phosphate | periplasm | 3.1.3.27 | WP_012297836.1 | -
Phosphatidylglycerol phosphate phosphatase (periplasm, n-C16:1) | H2O + Phosphatidylglycerophosphate (dihexadec-9-enoyl, n-C16:1) -> Phosphatidylglycerol (dihexadec-9-enoyl, n-C16:1) + Phosphate | periplasm | 3.1.3.27 | WP_012297836.1 | -
Phosphatidylglycerol phosphate phosphatase (periplasm, n-C18:0) | H2O + Phosphatidylglycerophosphate (dioctadecanoyl, n-C18:0) -> Phosphatidylglycerol (dioctadecanoyl, n-C18:0) + Phosphate | periplasm | 3.1.3.27 | WP_012297836.1 | -
Phosphatidylglycerol phosphate phosphatase (periplasm, n-C18:1) | H2O + Phosphatidylglycerophosphate (dioctadec-11-enoyl, n-C18:1) -> Phosphatidylglycerol (dioctadec-11-enoyl, n-C18:1) + Phosphate | periplasm | 3.1.3.27 | WP_012297836.1 | -
Phospholipase A1 (phosphatidylethanolamine, n-C12:0) (periplasm) | H2O + Phosphatidylethanolamine (didodecanoyl, n-C12:0) -> 2-Acyl-sn-glycero-3-phosphoethanolamine (n-C12:0) + Dodecanoate (n-C12:0) + H+ | periplasm | - | - | -
Phospholipase A1 (phosphatidylethanolamine, n-C14:0) (periplasm) | H2O + Phosphatidylethanolamine (ditetradecanoyl, n-C14:0) -> 2-Acyl-sn-glycero-3-phosphoethanolamine (n-C14:0) + H+ + Tetradecanoate (n-C14:0) | periplasm | - | - | -
Phospholipase A1 (phosphatidylethanolamine, n-C14:1) (periplasm) | H2O + Phosphatidylethanolamine (ditetradec-7-enoyl, n-C14:1) -> 2-Acyl-sn-glycero-3-phosphoethanolamine (n-C14:1) + H+ + Tetradecenoate (n-C14:1) | periplasm | - | - | -
Phospholipase A1 (phosphatidylethanolamine, n-C16:0) (periplasm) | H2O + Phosphatidylethanolamine (dihexadecanoyl, n-C16:0) -> 2-Acyl-sn-glycero-3-phosphoethanolamine (n-C16:0) + H+ + Hexadecanoate (n-C16:0) | periplasm | 3.1.1.32 | - | -
Phospholipase A1 (phosphatidylethanolamine, n-C16:1) (periplasm) | H2O + Phosphatidylethanolamine (dihexadec-9enoyl, n-C16:1) -> 2-Acyl-sn-glycero-3-phosphoethanolamine (n-C16:1) + H+ + Hexadecenoate (n-C16:1) | periplasm | - | - | -
Phospholipase A1 (phosphatidylethanolamine, n-C18:0) (periplasm) | H2O + Phosphatidylethanolamine (dioctadecanoyl, n-C18:0) -> 2-Acyl-sn-glycero-3-phosphoethanolamine (n-C18:0) + H+ + Octadecanoate (n-C18:0) | periplasm | 3.1.1.32 | - | -
Phospholipase A1 (phosphatidylethanolamine, n-C18:1) (periplasm) | H2O + Phosphatidylethanolamine (dioctadec-11-enoyl, n-C18:1) -> 2-Acyl-sn-glycero-3-phosphoethanolamine (n-C18:1) + H+ + Octadecenoate (n-C18:1) | periplasm | - | - | -
Sulfite reductase | 5 H+ + 3 NADH + Sulfite -> 3 H2O + Hydrogen sulfide + 3 NAD+ | cytosol | - | - | -

Genes: WP_012297714.1, WP_012298733.1, WP_041464993.1, WP_012298735.1, WP_041464767.1, WP_041464373.1, WP_012299368.1, WP_012297984.1, WP_012299043.1, WP_012299140.1, WP_012297836.1, WP_041464905.1

Subsystem: Glycerophospholipid metabolism